Phospholipid metabolism in Paracoccus litorisediminis

Class: Lipid metabolism. Proteins placed by automatic annotation (unreviewed entries).

Member: acyl phosphate:glycerol-3-phosphate acyltransferase (EC 2.3.1.275). Genes: plsY (GL300_22675, A0A844HQ86)
  an acyl phosphate + sn-glycerol 3-phosphate = a 1-acyl-sn-glycero-3-phosphate + phosphate [RHEA:34075]
Member: phosphate acyltransferase (EC 2.3.1.274). Genes: plsX (GL300_01240, A0A844HJ54)
  a fatty acyl-[ACP] + phosphate = an acyl phosphate + holo-[ACP] [RHEA:42292]
